Organism: Gelidibacter salicanalis. Proteins placed by automatic annotation (unreviewed entries).

Member: D-alanine--D-alanine ligase (EC 6.3.2.4). Genes: ddl (ES711_00460, A0A5C7AP40)
  2 D-alanine + ATP = D-alanyl-D-alanine + ADP + phosphate + H(+) [RHEA:11224]
Member: UDP-N-acetylmuramate dehydrogenase (EC 1.3.1.98). Genes: murB (ES711_05440, A0A5C7AN46)
  UDP-N-acetyl-alpha-D-muramate + NADP(+) = UDP-N-acetyl-3-O-(1-carboxyvinyl)-alpha-D-glucosamine + NADPH + H(+) [RHEA:12248]
Member: glutamate racemase (EC 5.1.1.3). Genes: murI (ES711_12495, A0A5C7AEQ2)
  L-glutamate = D-glutamate [RHEA:12813]
Member: UDP-N-acetylmuramoyl-L-alanine--D-glutamate ligase (EC 6.3.2.9). Genes: murD (ES711_04750, A0A5C7ALD7)
  UDP-N-acetyl-alpha-D-muramoyl-L-alanine + D-glutamate + ATP = UDP-N-acetyl-alpha-D-muramoyl-L-alanyl-D-glutamate + ADP + phosphate + H(+) [RHEA:16429]
Member: UDP-N-acetylglucosamine 1-carboxyvinyltransferase (EC 2.5.1.7). Genes: murA (ES711_02460, A0A5C7AT30)
  phosphoenolpyruvate + UDP-N-acetyl-alpha-D-glucosamine = UDP-N-acetyl-3-O-(1-carboxyvinyl)-alpha-D-glucosamine + phosphate [RHEA:18681]
Member: UDP-N-acetylmuramate--L-alanine ligase (EC 6.3.2.8). Genes: murC (ES711_04765, A0A5C7AMR6)
  UDP-N-acetyl-alpha-D-muramate + L-alanine + ATP = UDP-N-acetyl-alpha-D-muramoyl-L-alanine + ADP + phosphate + H(+) [RHEA:23372]
Member: UDP-N-acetylmuramoyl-L-alanyl-D-glutamate--2,6-diaminopimelate ligase (EC 6.3.2.13). Genes: murE (ES711_04740, A0A5C7ANJ0)
  UDP-N-acetyl-alpha-D-muramoyl-L-alanyl-D-glutamate + meso-2,6-diaminopimelate + ATP = UDP-N-acetyl-alpha-D-muramoyl-L-alanyl-gamma-D-glutamyl-meso-2,6-diaminopimelate + ADP + phosphate + H(+) [RHEA:23676]
Member: peptidoglycan glycosyltransferase (EC 2.4.99.28). Genes: mtgA (ES711_07385, A0A5C7AR54)
  [GlcNAc-(1->4)-Mur2Ac(oyl-L-Ala-gamma-D-Glu-L-Lys-D-Ala-D-Ala)](n)-di-trans,octa-cis-undecaprenyl diphosphate + beta-D-GlcNAc-(1->4)-Mur2Ac(oyl-L-Ala-gamma-D-Glu-L-Lys-D-Ala-D-Ala)-di-trans,octa-cis-undecaprenyl diphosphate = [GlcNAc-(1->4)-Mur2Ac(oyl-L-Ala-gamma-D-Glu-L-Lys-D-Ala-D-Ala)](n+1)-di-trans,octa-cis-undecaprenyl diphosphate + di-trans,octa-cis-undecaprenyl diphosphate + H(+) [RHEA:23708]
Member: UDP-N-acetylmuramoyl-tripeptide--D-alanyl-D-alanine ligase (EC 6.3.2.10). Genes: murF (ES711_11025, A0A5C7AEV6)
  D-alanyl-D-alanine + UDP-N-acetyl-alpha-D-muramoyl-L-alanyl-gamma-D-glutamyl-meso-2,6-diaminopimelate + ATP = UDP-N-acetyl-alpha-D-muramoyl-L-alanyl-gamma-D-glutamyl-meso-2,6-diaminopimeloyl-D-alanyl-D-alanine + ADP + phosphate + H(+) [RHEA:28374]
Member: phospho-N-acetylmuramoyl-pentapeptide-transferase (EC 2.7.8.13). Genes: mraY (ES711_04745, A0A5C7AKC8)
  UDP-N-acetyl-alpha-D-muramoyl-L-alanyl-gamma-D-glutamyl-meso-2,6-diaminopimeloyl-D-alanyl-D-alanine + di-trans,octa-cis-undecaprenyl phosphate = di-trans,octa-cis-undecaprenyl diphospho-N-acetyl-alpha-D-muramoyl-L-alanyl-D-glutamyl-meso-2,6-diaminopimeloyl-D-alanyl-D-alanine + UMP [RHEA:28386]
Member: undecaprenyldiphospho-muramoylpentapeptide beta-N-acetylglucosaminyltransferase (EC 2.4.1.227). Genes: murG (ES711_04760, A0A5C7ANU2)
  di-trans,octa-cis-undecaprenyl diphospho-N-acetyl-alpha-D-muramoyl-L-alanyl-D-glutamyl-meso-2,6-diaminopimeloyl-D-alanyl-D-alanine + UDP-N-acetyl-alpha-D-glucosamine = di-trans,octa-cis-undecaprenyl diphospho-[N-acetyl-alpha-D-glucosaminyl-(1->4)]-N-acetyl-alpha-D-muramoyl-L-alanyl-D-glutamyl-meso-2,6-diaminopimeloyl-D-alanyl-D-alanine + UDP + H(+) [RHEA:31227]

Pathway: peptidoglycan biosynthesis (cell wall biogenesis) in Gelidibacter salicanalis.
